Organism: Dichanthelium oligosanthes. Proteins placed by automatic annotation (unreviewed entries).

Member: prostaglandin-E synthase (EC 5.3.99.3). Genes: BAE44_0022191 (A0A1E5UV93)
  prostaglandin H2 = prostaglandin E2 [RHEA:12893]
  prostaglandin H2 = (12S)-hydroxy-(5Z,8E,10E)-heptadecatrienoate + malonaldehyde [RHEA:48644]

Pathway: prostaglandin biosynthesis (lipid metabolism) in Dichanthelium oligosanthes.
